Biosynthesis of various antibiotics - Staphylococcus chromogenes
KEGG pathway schr00998
Organism: Staphylococcus chromogenes (Prokaryotes > Bacteria > Bacilli > Staphylococcus)
Derived from the reference map by orthology, which does not show that the pathway is active here.
Class: Metabolism > Biosynthesis of other secondary metabolites

Reactions
* Anthraniloyl-CoA => 2-Methylquinolin-4-ol. Anthraniloyl-CoA + 2 Malonyl-CoA <=> 2-Methylquinolin-4-ol + 3 CO2 + 3 CoA (R12049, EC 2.3.1.-). Catalysed by acyl carrier protein: DWB92_07725.
* 3-Dehydro-D-glucose 6-phosphate => Kanosamine 6-phosphate. Kanosamine 6-phosphate + 2-Oxoglutarate <=> 3-Dehydro-D-glucose 6-phosphate + L-Glutamate (R10698, EC 2.6.1.104). Catalysed by 3-dehydro-glucose-6-phosphate---glutamate transaminase: DWB92_11000.
